Iron-sulfur cluster biosynthesis in Ophiocordyceps camponoti-floridani

Class: Cofactor biosynthesis. Proteins placed by automatic annotation (unreviewed entries).

Other members. Genes: GQ602_006394 (A0A8H4Q358)
